Biotin metabolism in Brevibacterium casei S18
Subsystem of AGORA2 Brevibacterium casei S18, a genome-scale metabolic model of Brevibacterium casei S18, version 2.01. It holds 6 reactions and 5 genes.

1. 8-amino-7-oxononanoate synthase, EC 2.3.1.47
   L-alanine + H+ + Pimeloyl-CoA <=> 8-Amino-7-oxononanoate + CO2 + CoA  (cytosol)

2. adenosylmethionine-8-amino-7-oxononanoate transaminase, EC 2.6.1.62
   8-Amino-7-oxononanoate + S-Adenosyl-L-methionine <=> S-Adenosyl-4-methylthio-2-oxobutanoate + 7,8-Diaminononanoate  (cytosol)
   Genes: 1229781.4.512.peg

3. dethiobiotin synthase, EC 6.3.3.3
   ATP + CO2 + 7,8-Diaminononanoate => ADP + Dethiobiotin + 3 H+ + phosphate  (cytosol)
   Genes: 1229781.4.514.peg

4. Biotin synthase, EC 2.8.1.6
   S-Adenosyl-L-methionine + Dethiobiotin + Sulfur => Biotin + 5-Deoxyadenosine + H+ + L-methionine  (cytosol)
   Genes: 1229781.4.511.peg

5. 8-amino-7-oxononanoate synthase (pimeloyl-ACP), EC 2.3.1.47
   L-alanine + H+ + Pimeloyl-ACP <=> 8-Amino-7-oxononanoate + acyl carrier protein + CO2  (cytosol)
   Genes: 1229781.4.peg.513

6. biotin-carboxyl-carrier-protein:carbon-dioxide ligase (ADP-forming)
   Holocarboxylase (biotin covalent bound to Lys residue of apoC) + ATP + Bicarbonate => ADP + Carboxybiotin-carboxyl-carrier protein + H+ + phosphate  (cytosol)
   Genes: g.25726.CDS.121 and unknown gene and g.25726.CDS.121 and unknown gene